Organism: Balearica regulorum gibbericeps. Proteins placed by automatic annotation (unreviewed entries).

Other members. Genes: N312_02146 (A0A087V9Q2), N312_04654 (A0A087VB19)

Pathway: protein sumoylation (protein modification) in Balearica regulorum gibbericeps.
